# Monobactam biosynthesis - Shewanella marisflavi
KEGG pathway smav00261
Organism: Shewanella marisflavi (Prokaryotes > Bacteria > other Gammaproteobacteria > Shewanella)
The steps and any description are KEGG's general ones. This genome's genes are matched to them by orthology.
Class: Metabolism > Biosynthesis of other secondary metabolites

Monobactams are beta-lactam antibiotics containing a monocyclic beta-lactam nucleus, which is structurally different from penicillin and cephalosporin core structures with another fused ring. This diagram shows biosynthesis of nocardicin A, a naturally occurring monobactam, via the pentapeptide formed by condensation of L-4-hydroxyphenylglycine (L-pHPG), L-arginine and L-serine. Other naturally occurring monobactams are also shown but the biosynthetic pathway is not yet fully characterized. Sulfazecin and other 3-aminomonobactamic acid derivatives are derived from serine or threonine, and tabtoxinine-beta-lactam is a phytotoxin. Aztreonam, a synthetic monobactam originally isolated as SQ 26,180 from Chromobacterium violaceum, is the first clinically used monobactam.

## Reactions
* L-Aspartate => 4-Phospho-L-aspartate. ATP + L-Aspartate <=> ADP + 4-Phospho-L-aspartate (R00480, EC 2.7.2.4). Catalysed by aspartate kinase: CFF01_15605; bifunctional aspartokinase / homoserine dehydrogenase 1: CFF01_14005; bifunctional aspartokinase / homoserine dehydrogenase 2: CFF01_02490.
* Sulfate => Adenylyl sulfate. ATP + Sulfate <=> Diphosphate + Adenylyl sulfate (R00529, EC 2.7.7.4). Catalysed by sulfate adenylyltransferase subunit 1: CFF01_12340; sulfate adenylyltransferase subunit 2: CFF01_12345.
* Pyruvate + L-Aspartate 4-semialdehyde => (2S,4S)-4-Hydroxy-2,3,4,5-tetrahydrodipicolinate. L-Aspartate 4-semialdehyde + Pyruvate <=> (2S,4S)-4-Hydroxy-2,3,4,5-tetrahydrodipicolinate + H2O (R10147, EC 4.3.3.7). Catalysed by 4-hydroxy-tetrahydrodipicolinate synthase: CFF01_10120.
* (2S,4S)-4-Hydroxy-2,3,4,5-tetrahydrodipicolinate => 2,3,4,5-Tetrahydrodipicolinate. 2,3,4,5-Tetrahydrodipicolinate + NAD+ + H2O <=> (2S,4S)-4-Hydroxy-2,3,4,5-tetrahydrodipicolinate + NADH + H+ (R04198, EC 1.17.1.8). Catalysed by 4-hydroxy-tetrahydrodipicolinate reductase: CFF01_05190.
* (2S,4S)-4-Hydroxy-2,3,4,5-tetrahydrodipicolinate => 2,3,4,5-Tetrahydrodipicolinate. 2,3,4,5-Tetrahydrodipicolinate + NADP+ + H2O <=> (2S,4S)-4-Hydroxy-2,3,4,5-tetrahydrodipicolinate + NADPH + H+ (R04199, EC 1.17.1.8). Catalysed by 4-hydroxy-tetrahydrodipicolinate reductase: CFF01_05190.

## Other genes on the map
* CFF01_07785: aspartate-semialdehyde dehydrogenase [K00133; EC 1.2.1.11]
